Organism: Pantoea conspicua. Proteins placed by automatic annotation (unreviewed entries).

Member: glutathione gamma-glutamate hydrolase (EC 3.4.19.13); gamma-glutamyltransferase (EC 2.3.2.2). Genes: HA41_14745 (A0A1X1BTF2)
  glutathione + H2O = L-cysteinylglycine + L-glutamate [RHEA:28807]
  an N-terminal (5-L-glutamyl)-[peptide] + an alpha-amino acid = 5-L-glutamyl amino acid + an N-terminal L-alpha-aminoacyl-[peptide] [RHEA:23904]
  an S-substituted glutathione + H2O = an S-substituted L-cysteinylglycine + L-glutamate [RHEA:59468]

Pathway: glutathione metabolism (sulfur metabolism) in Pantoea conspicua.
